Organism: Paenibacillus paeoniae. Proteins placed by automatic annotation (unreviewed entries).

Sub-pathway: D-ribose 5-phosphate from beta-D-ribopyranose
Step 2 of 2: ribokinase (EC 2.7.1.15). Genes: rbsK (DX130_20630, A0A371P634), rbsK (DX130_22880, A0A371P747), rbsK (DX130_18855, A0A371P762), rbsK (DX130_00275, A0A371PH82), rbsK (DX130_01980, A0A371PJM5), rbsK (DX130_11135, A0A371PMW4), rbsK (DX130_12245, A0A371PND6)
  D-ribose + ATP = D-ribose 5-phosphate + ADP + H(+) [RHEA:13697]

Pathway: D-ribose degradation (carbohydrate metabolism) in Paenibacillus paeoniae.
